MapMan bin: Lipid metabolism > fatty acid metabolism > fatty acid transport
Species: Solanum lycopersicum
Database: MapMan bin assignment (MapMan store resource 539)
Identifier: 5.1.8
Parent bin: Lipid metabolism > fatty acid metabolism
Child terms with annotated genes: Lipid metabolism > fatty acid metabolism > fatty acid transport > fatty acid export protein (FAX) (5); Lipid metabolism > fatty acid metabolism > fatty acid transport > peroxisomal fatty acid transporter (PXA1) (1); Lipid metabolism > fatty acid metabolism > fatty acid transport > fatty acid transporter (ABCA) (3)

Lipid metabolism > fatty acid metabolism > fatty acid transport > fatty acid export protein (FAX) (5):
LOC101250634 Solyc04g016440 LOC101251306 LOC101247769 LOC101261442

Lipid metabolism > fatty acid metabolism > fatty acid transport > peroxisomal fatty acid transporter (PXA1) (1):
ABCD1

Lipid metabolism > fatty acid metabolism > fatty acid transport > fatty acid transporter (ABCA) (3):
- ABCA5 (ABC transporter A family member 5)
- LOC101248287 (ABC transporter A family member 8)
- Solyc06g070960
